EMBL GEMs Ilyobacter polytropus DSM 2926: Transport, Inner Membrane
Organism: Ilyobacter polytropus DSM 2926
109 reactions and 48 genes.
The model file names no subsystems; reactions are grouped by the subsystem or pathway that their identifiers have in BiGG, VMH, KEGG or MetaCyc, so a group may be only a fragment of its pathway.

1. 1,2 diacylglycerol transport via flipping (periplasm to cytoplasm, n-C16:1) (12DGR161tipp)
   1,2-Diacyl-sn-glycerol (dihexadec-9-enoyl, n-C16:1) [periplasm] -> 1,2-Diacyl-sn-glycerol (dihexadec-9-enoyl, n-C16:1) [cytosol]

2. 1,2 diacylglycerol transport via flipping (periplasm to cytoplasm, n-C18:1) (12DGR181tipp)
   1,2-Diacyl-sn-glycerol (dioctadec-11-enoyl, n-C18:1) [periplasm] -> 1,2-Diacyl-sn-glycerol (dioctadec-11-enoyl, n-C18:1) [cytosol]

3. (S)-Propane-1,2-diol facilitated transport (periplasm) (12PPDStpp)
   (S)-Propane-1,2-diol [periplasm] <-> (S)-Propane-1,2-diol [cytosol]
   Genes: WP_013388780.1

4. 1,3-propanediol transporter (facilitated diffusion, periplasm) (13PPDtpp)
   1,3-Propanediol [periplasm] <-> 1,3-Propanediol [cytosol]

5. 2-Acyl-sn-glycero-3-phosphoethanolamine (n-C12:0) transporter via facilitated diffusion (periplasm) (2AGPE120tipp)
   2-Acyl-sn-glycero-3-phosphoethanolamine (n-C12:0) [periplasm] -> 2-Acyl-sn-glycero-3-phosphoethanolamine (n-C12:0) [cytosol]

6. 2-Acyl-sn-glycero-3-phosphoethanolamine (n-C14:0) transporter via facilitated diffusion (periplasm) (2AGPE140tipp)
   2-Acyl-sn-glycero-3-phosphoethanolamine (n-C14:0) [periplasm] -> 2-Acyl-sn-glycero-3-phosphoethanolamine (n-C14:0) [cytosol]

7. 2-Acyl-sn-glycero-3-phosphoethanolamine (n-C14:1) transporter via facilitated diffusion (periplasm) (2AGPE141tipp)
   2-Acyl-sn-glycero-3-phosphoethanolamine (n-C14:1) [periplasm] -> 2-Acyl-sn-glycero-3-phosphoethanolamine (n-C14:1) [cytosol]

8. 2-Acyl-sn-glycero-3-phosphoethanolamine (n-C16:0) transporter via facilitated diffusion (periplasm) (2AGPE160tipp)
   2-Acyl-sn-glycero-3-phosphoethanolamine (n-C16:0) [periplasm] -> 2-Acyl-sn-glycero-3-phosphoethanolamine (n-C16:0) [cytosol]

9. 2-Acyl-sn-glycero-3-phosphoethanolamine (n-C16:1) transporter via facilitated diffusion (periplasm) (2AGPE161tipp)
   2-Acyl-sn-glycero-3-phosphoethanolamine (n-C16:1) [periplasm] -> 2-Acyl-sn-glycero-3-phosphoethanolamine (n-C16:1) [cytosol]

10. 2-Acyl-sn-glycero-3-phosphoethanolamine (n-C18:0) transporter via facilitated diffusion (periplasm) (2AGPE180tipp)
   2-Acyl-sn-glycero-3-phosphoethanolamine (n-C18:0) [periplasm] -> 2-Acyl-sn-glycero-3-phosphoethanolamine (n-C18:0) [cytosol]

11. 2-Acyl-sn-glycero-3-phosphoethanolamine (n-C18:1) transporter via facilitated diffusion (periplasm) (2AGPE181tipp)
   2-Acyl-sn-glycero-3-phosphoethanolamine (n-C18:1) [periplasm] -> 2-Acyl-sn-glycero-3-phosphoethanolamine (n-C18:1) [cytosol]

12. 2-Acyl-sn-glycero-3-phosphoglycerol (n-C16:1) transporter via facilitated diffusion (periplasm) (2AGPG161tipp)
   2-Acyl-sn-glycero-3-phosphoglycerol (n-C16:1) [periplasm] -> 2-Acyl-sn-glycero-3-phosphoglycerol (n-C16:1) [cytosol]

13. 3OXOADPt LPAREN pp RPAREN (3OXOADPt_pp)
   H+ [periplasm] + 3-Oxoadipate [periplasm] <-> H+ [cytosol] + 3-Oxoadipate [cytosol]

14. Acetoacetate transport via proton symport  (periplasm) (ACACt2pp)
   Acetoacetate [periplasm] + H+ [periplasm] <-> Acetoacetate [cytosol] + H+ [cytosol]
   Genes: WP_013388543.1

15. N-Acetyl-D-glucosamine transport via PEP:Pyr PTS  (periplasm) (ACGAptspp)
   Phosphoenolpyruvate [cytosol] + N-Acetyl-D-glucosamine [periplasm] -> N-Acetyl-D-glucosamine 6-phosphate [cytosol] + Pyruvate [cytosol]
   Genes: WP_013387198.1 and WP_013387199.1 and WP_041921012.1

16. Adenine transport via proton symport (reversible) (periplasm) (ADEt2rpp)
   Adenine [periplasm] + H+ [periplasm] <-> Adenine [cytosol] + H+ [cytosol]
   Genes: WP_013389061.1

17. D-alanyl-D-alanine (DalaDala) transport via ABC system (periplasm) (ALAALAabcpp)
   ATP [cytosol] + H2O [cytosol] + D-Alanyl-D-alanine [periplasm] -> ADP [cytosol] + D-Alanyl-D-alanine [cytosol] + H+ [cytosol] + Phosphate [cytosol]

18. L-aspartate transport in via proton symport (periplasm) (ASPt2pp)
   L-Aspartate [periplasm] + H+ [periplasm] -> L-Aspartate [cytosol] + H+ [cytosol]
   Genes: WP_013387009.1 or WP_013387426.1

19. Butyrate transport via proton symport, reversible (periplasm) (BUTt2rpp)
   Butyrate (n-C4:0) [periplasm] + H+ [periplasm] <-> Butyrate (n-C4:0) [cytosol] + H+ [cytosol]
   Genes: WP_013388543.1

20. Chitobiose transport via PEP:Pyr PTS (periplasm) (CHTBSptspp)
   Phosphoenolpyruvate [cytosol] + N,N'-diacetylchitobiose [periplasm] -> Diacetylchitobiose-6-phosphate [cytosol] + Pyruvate [cytosol]
   Genes: WP_013387198.1

21. CO2 transporter via diffusion (periplasm) (CO2tpp)
   CO2 [periplasm] <-> CO2 [cytosol]
   Genes: none (spontaneous)

22. Copper transport via ABC system (periplasm) (CUabcpp), EC 3.6.3.4
   ATP [cytosol] + H2O [cytosol] + Cu2+ [periplasm] -> ADP [cytosol] + Cu2+ [cytosol] + H+ [cytosol] + Phosphate [cytosol]
   Genes: WP_013388808.1 and WP_013388809.1 and WP_013388810.1

23. D-alanine transport in via proton symport (periplasm) (DALAt2pp)
   D-Alanine [periplasm] + H+ [periplasm] -> D-Alanine [cytosol] + H+ [cytosol]

24. 2-dehydro-3-deoxy-D-gluconate transport via proton symport, reversible (periplasm) (DDGLCNt2rpp)
   2-Dehydro-3-deoxy-D-gluconate [periplasm] + H+ [periplasm] <-> 2-Dehydro-3-deoxy-D-gluconate [cytosol] + H+ [cytosol]
   Genes: WP_013386535.1

25. Ethanol reversible transport via diffusion (periplasm) (ETOHtrpp)
   Ethanol [periplasm] <-> Ethanol [cytosol]
   Genes: none (spontaneous)

26. Fatty-acid--CoA ligase (isovalerate transport via vectoral Co-A coupling) (FACOAL50It2pp)
   ATP [cytosol] + CoA [cytosol] + H+ [periplasm] + 3-Methylbutanoic acid [periplasm] -> AMP [cytosol] + H+ [cytosol] + Diphosphate [cytosol] + Isovaleryl-CoA [cytosol]

27. Sn-glycerol-3-phosphoglycerol transport via ABC system (periplasm) (G3PGabcpp)
   ATP [cytosol] + H2O [cytosol] + Glycerophosphoglycerol [periplasm] -> ADP [cytosol] + Glycerophosphoglycerol [cytosol] + H+ [cytosol] + Phosphate [cytosol]

28. D-galacturonate transport via proton symport, reversible (periplasm) (GALURt2rpp)
   D-Galacturonate [periplasm] + H+ [periplasm] <-> D-Galacturonate [cytosol] + H+ [cytosol]

29. D-gluconate transport via proton symport, reversible (periplasm) (GLCNt2rpp)
   D-Gluconate [periplasm] + H+ [periplasm] <-> D-Gluconate [cytosol] + H+ [cytosol]
   Genes: WP_013386493.1

30. D-glucose transport via PEP:Pyr PTS (periplasm) (GLCptspp)
   Phosphoenolpyruvate [cytosol] + D-Glucose [periplasm] -> D-Glucose 6-phosphate [cytosol] + Pyruvate [cytosol]
   Genes: (WP_013387199.1 and WP_013387581.1) or (WP_013386933.1 and WP_013387198.1 and WP_013387199.1 and WP_013387581.1)

31. D-glucuronate transport via proton symport, reversible (periplasm) (GLCURt2rpp)
   D-Glucuronate [periplasm] + H+ [periplasm] <-> D-Glucuronate [cytosol] + H+ [cytosol]
   Genes: WP_013386535.1

32. L-glutamine transport via ABC system (periplasm) (GLNabcpp), EC 3.6.3.21
   ATP [cytosol] + H2O [cytosol] + L-Glutamine [periplasm] -> ADP [cytosol] + L-Glutamine [cytosol] + H+ [cytosol] + Phosphate [cytosol]
   Genes: WP_013386795.1 and WP_013386892.1

33. L-glutamate transport via proton symport, reversible (periplasm) (GLUt2rpp)
   L-Glutamate [periplasm] + H+ [periplasm] <-> L-Glutamate [cytosol] + H+ [cytosol]
   Genes: WP_013387009.1 or WP_013387426.1

34. Na+/glutamate symport (periplasm) (GLUt4pp)
   L-Glutamate [periplasm] + Sodium [periplasm] -> L-Glutamate [cytosol] + Sodium [cytosol]
   Genes: WP_013386532.1 or WP_013388913.1

35. Glyceraldehyde facilitated diffusion (periplasm) (GLYALDtpp)
   D-Glyceraldehyde [periplasm] <-> D-Glyceraldehyde [cytosol]
   Genes: WP_013388780.1

36. Sn-Glycerol 3-phosphate transport via ABC system (periplasm) (GLYC3Pabcpp), EC 3.6.3.20
   ATP [cytosol] + H2O [cytosol] + Glycerol 3-phosphate [periplasm] -> ADP [cytosol] + Glycerol 3-phosphate [cytosol] + H+ [cytosol] + Phosphate [cytosol]

37. Glycolate transport via proton symport, reversible (periplasm) (GLYCLTt2rpp)
   Glycolate [periplasm] + H+ [periplasm] <-> Glycolate [cytosol] + H+ [cytosol]
   Genes: WP_041921146.1

38. Glycerol transport via channel (periplasm) (GLYCtpp)
   Glycerol [cytosol] <-> Glycerol [periplasm]
   Genes: WP_013388780.1 (can also be spontaneous)

39. H2O transport via diffusion (periplasm) (H2Otpp)
   H2O [periplasm] <-> H2O [cytosol]
   Genes: none (spontaneous)

40. Hydrogen transport diffusion (periplasm) (H2tpp)
   H2 [periplasm] <-> H2 [cytosol]
   Genes: none (spontaneous)

41. Hexanoate transport via proton symport, reversible (periplasm) (HEXt2rpp)
   H+ [periplasm] + Hexanoate (n-C6:0) [periplasm] <-> H+ [cytosol] + Hexanoate (n-C6:0) [cytosol]
   Genes: WP_013388543.1

42. L-histidine transport via ABC system (periplasm) (HISabcpp), EC 3.6.3.21
   ATP [cytosol] + H2O [cytosol] + L-Histidine [periplasm] -> ADP [cytosol] + H+ [cytosol] + L-Histidine [cytosol] + Phosphate [cytosol]
   Genes: WP_013386795.1 and WP_013386892.1

43. L-histidine reversible transport via proton symport (periplasm) (HISt2rpp)
   H+ [periplasm] + L-Histidine [periplasm] <-> H+ [cytosol] + L-Histidine [cytosol]

44. ICITt kt (ICITt_kt)
   H+ [periplasm] + Isocitrate [periplasm] <-> H+ [cytosol] + Isocitrate [cytosol]
   Genes: WP_013388028.1

45. Indole transport via proton symport, irreversible (periplasm) (INDOLEt2pp)
   H+ [cytosol] + Indole [cytosol] -> H+ [periplasm] + Indole [periplasm]
   Genes: WP_013387577.1 or (WP_013387576.1 and WP_013387577.1)

46. Na+/myo-inositol symporter (periplasm) (INOSTt4pp)
   Myo-Inositol [periplasm] + Sodium [periplasm] -> Myo-Inositol [cytosol] + Sodium [cytosol]
   Genes: WP_013388022.1

47. KDO(2)-lipid IV A transport via ABC system (periplasm) (K2L4Aabcpp)
   ATP [cytosol] + H2O [cytosol] + KDO(2)-lipid IV(A) [cytosol] -> ADP [cytosol] + H+ [cytosol] + Phosphate [cytosol] + KDO(2)-lipid IV(A) [periplasm]
   Genes: WP_013387558.1 or WP_013389038.1

48. Maltose transport via PEP:Pyr PTS (periplasm) (MALTptspp)
   Phosphoenolpyruvate [cytosol] + Maltose [periplasm] -> Maltose 6'-phosphate [cytosol] + Pyruvate [cytosol]
   Genes: (WP_013387199.1 and WP_013387581.1) or (WP_013386933.1 and WP_013387198.1 and WP_013387199.1 and WP_013387581.1)

49. 2-O-alpha-mannosyl-D-glycerate transport via PEP:Pyr PTS (periplasm) (MANGLYCptspp)
   Phosphoenolpyruvate [cytosol] + 2(alpha-D-Mannosyl)-D-glycerate [periplasm] -> 2(alpha-D-Mannosyl-6-phosphate)-D-glycerate [cytosol] + Pyruvate [cytosol]
   Genes: WP_013387198.1 and WP_013387199.1 and WP_013387207.1

50. Melibiose transport in via antiport (periplasm) (MELIBt3ipp)
   Melibiose [cytosol] + H+ [periplasm] -> H+ [cytosol] + Melibiose [periplasm]

51. Methanol reversible transport via diffusion (periplasm) (MEOHtrpp)
   Methanol [periplasm] <-> Methanol [cytosol]
   Genes: none (spontaneous)

52. Nitrogen exchange, diffusion (periplasm) (N2trpp)
   Nitrogen [periplasm] <-> Nitrogen [cytosol]

53. Phosphatidate transport via ABC system (n-C12:0, periplasm) (PA120abcpp)
   ATP [cytosol] + H2O [cytosol] + 1,2-didodecanoyl-sn-glycerol 3-phosphate [cytosol] -> ADP [cytosol] + H+ [cytosol] + Phosphate [cytosol] + 1,2-didodecanoyl-sn-glycerol 3-phosphate [periplasm]
   Genes: WP_013387558.1 or WP_013389038.1

54. Phosphatidate transport via ABC system (n-C14:0, periplasm) (PA140abcpp)
   ATP [cytosol] + H2O [cytosol] + 1,2-ditetradecanoyl-sn-glycerol 3-phosphate [cytosol] -> ADP [cytosol] + H+ [cytosol] + Phosphate [cytosol] + 1,2-ditetradecanoyl-sn-glycerol 3-phosphate [periplasm]
   Genes: WP_013387558.1 or WP_013389038.1

55. Phosphatidate transport via ABC system (n-C14:1, periplasm) (PA141abcpp)
   ATP [cytosol] + H2O [cytosol] + 1,2-ditetradec-7-enoyl-sn-glycerol 3-phosphate [cytosol] -> ADP [cytosol] + H+ [cytosol] + Phosphate [cytosol] + 1,2-ditetradec-7-enoyl-sn-glycerol 3-phosphate [periplasm]
   Genes: WP_013387558.1 or WP_013389038.1

56. Phosphatidate transport via ABC system (n-C16:0, periplasm) (PA160abcpp)
   ATP [cytosol] + H2O [cytosol] + 1,2-dihexadecanoyl-sn-glycerol 3-phosphate [cytosol] -> ADP [cytosol] + H+ [cytosol] + Phosphate [cytosol] + 1,2-dihexadecanoyl-sn-glycerol 3-phosphate [periplasm]
   Genes: WP_013387558.1 or WP_013389038.1

57. Phosphatidate transport via ABC system (n-C16:1, periplasm) (PA161abcpp)
   ATP [cytosol] + H2O [cytosol] + 1,2-dihexadec-9-enoyl-sn-glycerol 3-phosphate [cytosol] -> ADP [cytosol] + H+ [cytosol] + Phosphate [cytosol] + 1,2-dihexadec-9-enoyl-sn-glycerol 3-phosphate [periplasm]
   Genes: WP_013387558.1 or WP_013389038.1

58. Phosphatidate transport via ABC system (n-C18:0, periplasm) (PA180abcpp)
   ATP [cytosol] + H2O [cytosol] + 1,2-dioctadecanoyl-sn-glycerol 3-phosphate [cytosol] -> ADP [cytosol] + H+ [cytosol] + Phosphate [cytosol] + 1,2-dioctadecanoyl-sn-glycerol 3-phosphate [periplasm]
   Genes: WP_013387558.1 or WP_013389038.1

59. Phosphatidate transport via ABC system (n-C18:1, periplasm) (PA181abcpp)
   ATP [cytosol] + H2O [cytosol] + 1,2-dioctadec-11-enoyl-sn-glycerol 3-phosphate [cytosol] -> ADP [cytosol] + H+ [cytosol] + Phosphate [cytosol] + 1,2-dioctadec-11-enoyl-sn-glycerol 3-phosphate [periplasm]
   Genes: WP_013387558.1 or WP_013389038.1

60. Phosphatidylethanolamine transport via ABC system (n-C12:0, periplasm) (PE120abcpp)
   ATP [cytosol] + H2O [cytosol] + Phosphatidylethanolamine (didodecanoyl, n-C12:0) [cytosol] -> ADP [cytosol] + H+ [cytosol] + Phosphate [cytosol] + Phosphatidylethanolamine (didodecanoyl, n-C12:0) [periplasm]
   Genes: WP_013387558.1 or WP_013389038.1

61. Phosphatidylethanolamine transport via ABC system (n-C14:0, periplasm) (PE140abcpp)
   ATP [cytosol] + H2O [cytosol] + Phosphatidylethanolamine (ditetradecanoyl, n-C14:0) [cytosol] -> ADP [cytosol] + H+ [cytosol] + Phosphate [cytosol] + Phosphatidylethanolamine (ditetradecanoyl, n-C14:0) [periplasm]
   Genes: WP_013387558.1 or WP_013389038.1

62. Phosphatidylethanolamine transport via ABC system (n-C14:1, periplasm) (PE141abcpp)
   ATP [cytosol] + H2O [cytosol] + Phosphatidylethanolamine (ditetradec-7-enoyl, n-C14:1) [cytosol] -> ADP [cytosol] + H+ [cytosol] + Phosphate [cytosol] + Phosphatidylethanolamine (ditetradec-7-enoyl, n-C14:1) [periplasm]
   Genes: WP_013387558.1 or WP_013389038.1

63. Phosphatidylethanolamine transport via ABC system (n-C16:0, periplasm) (PE160abcpp)
   ATP [cytosol] + H2O [cytosol] + Phosphatidylethanolamine (dihexadecanoyl, n-C16:0) [cytosol] -> ADP [cytosol] + H+ [cytosol] + Phosphate [cytosol] + Phosphatidylethanolamine (dihexadecanoyl, n-C16:0) [periplasm]
   Genes: WP_013387558.1 or WP_013389038.1

64. Phosphatidylethanolamine transport via ABC system (n-C16:1, periplasm) (PE161abcpp)
   ATP [cytosol] + H2O [cytosol] + Phosphatidylethanolamine (dihexadec-9enoyl, n-C16:1) [cytosol] -> ADP [cytosol] + H+ [cytosol] + Phosphate [cytosol] + Phosphatidylethanolamine (dihexadec-9enoyl, n-C16:1) [periplasm]
   Genes: WP_013387558.1 or WP_013389038.1

65. Phosphatidylethanolamine transport via ABC system (n-C18:0, periplasm) (PE180abcpp)
   ATP [cytosol] + H2O [cytosol] + Phosphatidylethanolamine (dioctadecanoyl, n-C18:0) [cytosol] -> ADP [cytosol] + H+ [cytosol] + Phosphate [cytosol] + Phosphatidylethanolamine (dioctadecanoyl, n-C18:0) [periplasm]
   Genes: WP_013387558.1 or WP_013389038.1

66. Phosphatidylethanolamine transport via ABC system (n-C18:1, periplasm) (PE181abcpp)
   ATP [cytosol] + H2O [cytosol] + Phosphatidylethanolamine (dioctadec-11-enoyl, n-C18:1) [cytosol] -> ADP [cytosol] + H+ [cytosol] + Phosphate [cytosol] + Phosphatidylethanolamine (dioctadec-11-enoyl, n-C18:1) [periplasm]
   Genes: WP_013387558.1 or WP_013389038.1

67. Phosphatidylglycerol transport via ABC system (n-C12:0, periplasm) (PG120abcpp)
   ATP [cytosol] + H2O [cytosol] + Phosphatidylglycerol (didodecanoyl, n-C12:0) [cytosol] -> ADP [cytosol] + H+ [cytosol] + Phosphate [cytosol] + Phosphatidylglycerol (didodecanoyl, n-C12:0) [periplasm]
   Genes: WP_013387558.1 or WP_013389038.1

68. Phosphatidylglycerol transport via ABC system (n-C14:0, periplasm) (PG140abcpp)
   ATP [cytosol] + H2O [cytosol] + Phosphatidylglycerol (ditetradecanoyl, n-C14:0) [cytosol] -> ADP [cytosol] + H+ [cytosol] + Phosphate [cytosol] + Phosphatidylglycerol (ditetradecanoyl, n-C14:0) [periplasm]
   Genes: WP_013387558.1 or WP_013389038.1

69. Phosphatidylglycerol transport via ABC system (n-C14:1, periplasm) (PG141abcpp)
   ATP [cytosol] + H2O [cytosol] + Phosphatidylglycerol (ditetradec-7-enoyl, n-C14:1) [cytosol] -> ADP [cytosol] + H+ [cytosol] + Phosphate [cytosol] + Phosphatidylglycerol (ditetradec-7-enoyl, n-C14:1) [periplasm]
   Genes: WP_013387558.1 or WP_013389038.1

70. Phosphatidylglycerol transport via ABC system (n-C16:0, periplasm) (PG160abcpp)
   ATP [cytosol] + H2O [cytosol] + Phosphatidylglycerol (dihexadecanoyl, n-C16:0) [cytosol] -> ADP [cytosol] + H+ [cytosol] + Phosphate [cytosol] + Phosphatidylglycerol (dihexadecanoyl, n-C16:0) [periplasm]
   Genes: WP_013387558.1 or WP_013389038.1

71. Phosphatidylglycerol transport via ABC system (n-C16:1, periplasm) (PG161abcpp)
   ATP [cytosol] + H2O [cytosol] + Phosphatidylglycerol (dihexadec-9-enoyl, n-C16:1) [cytosol] -> ADP [cytosol] + H+ [cytosol] + Phosphate [cytosol] + Phosphatidylglycerol (dihexadec-9-enoyl, n-C16:1) [periplasm]
   Genes: WP_013387558.1 or WP_013389038.1

72. Phosphatidylglycerol transport via ABC system (n-C18:0, periplasm) (PG180abcpp)
   ATP [cytosol] + H2O [cytosol] + Phosphatidylglycerol (dioctadecanoyl, n-C18:0) [cytosol] -> ADP [cytosol] + H+ [cytosol] + Phosphate [cytosol] + Phosphatidylglycerol (dioctadecanoyl, n-C18:0) [periplasm]
   Genes: WP_013387558.1 or WP_013389038.1

73. Phosphatidylglycerol transport via ABC system (n-C18:1, periplasm) (PG181abcpp)
   ATP [cytosol] + H2O [cytosol] + Phosphatidylglycerol (dioctadec-11-enoyl, n-C18:1) [cytosol] -> ADP [cytosol] + H+ [cytosol] + Phosphate [cytosol] + Phosphatidylglycerol (dioctadec-11-enoyl, n-C18:1) [periplasm]
   Genes: WP_013387558.1 or WP_013389038.1

74. Phosphatidylglycerophosphate transport via ABC system (n-C12:0, periplasm) (PGP120abcpp)
   ATP [cytosol] + H2O [cytosol] + Phosphatidylglycerophosphate (didodecanoyl, n-C12:0) [cytosol] -> ADP [cytosol] + H+ [cytosol] + Phosphate [cytosol] + Phosphatidylglycerophosphate (didodecanoyl, n-C12:0) [periplasm]
   Genes: WP_013387558.1 or WP_013389038.1

75. Phosphatidylglycerophosphate transport via ABC system (n-C14:0, periplasm) (PGP140abcpp)
   ATP [cytosol] + H2O [cytosol] + Phosphatidylglycerophosphate (ditetradecanoyl, n-C14:0) [cytosol] -> ADP [cytosol] + H+ [cytosol] + Phosphate [cytosol] + Phosphatidylglycerophosphate (ditetradecanoyl, n-C14:0) [periplasm]
   Genes: WP_013387558.1 or WP_013389038.1

76. Phosphatidylglycerophosphate transport via ABC system (n-C14:1, periplasm) (PGP141abcpp)
   ATP [cytosol] + H2O [cytosol] + Phosphatidylglycerophosphate (ditetradec-7-enoyl, n-C14:1) [cytosol] -> ADP [cytosol] + H+ [cytosol] + Phosphate [cytosol] + Phosphatidylglycerophosphate (ditetradec-7-enoyl, n-C14:1) [periplasm]
   Genes: WP_013387558.1 or WP_013389038.1

77. Phosphatidylglycerophosphate transport via ABC system (n-C16:0, periplasm) (PGP160abcpp)
   ATP [cytosol] + H2O [cytosol] + Phosphatidylglycerophosphate (dihexadecanoyl, n-C16:0) [cytosol] -> ADP [cytosol] + H+ [cytosol] + Phosphate [cytosol] + Phosphatidylglycerophosphate (dihexadecanoyl, n-C16:0) [periplasm]
   Genes: WP_013387558.1 or WP_013389038.1

78. Phosphatidylglycerophosphate transport via ABC system (n-C16:1, periplasm) (PGP161abcpp)
   ATP [cytosol] + H2O [cytosol] + Phosphatidylglycerophosphate (dihexadec-9-enoyl, n-C16:1) [cytosol] -> ADP [cytosol] + H+ [cytosol] + Phosphate [cytosol] + Phosphatidylglycerophosphate (dihexadec-9-enoyl, n-C16:1) [periplasm]
   Genes: WP_013387558.1 or WP_013389038.1

79. Phosphatidylglycerophosphate transport via ABC system (n-C18:0, periplasm) (PGP180abcpp)
   ATP [cytosol] + H2O [cytosol] + Phosphatidylglycerophosphate (dioctadecanoyl, n-C18:0) [cytosol] -> ADP [cytosol] + H+ [cytosol] + Phosphate [cytosol] + Phosphatidylglycerophosphate (dioctadecanoyl, n-C18:0) [periplasm]
   Genes: WP_013387558.1 or WP_013389038.1

80. Phosphatidylglycerophosphate transport via ABC system (n-C18:1, periplasm) (PGP181abcpp)
   ATP [cytosol] + H2O [cytosol] + Phosphatidylglycerophosphate (dioctadec-11-enoyl, n-C18:1) [cytosol] -> ADP [cytosol] + H+ [cytosol] + Phosphate [cytosol] + Phosphatidylglycerophosphate (dioctadec-11-enoyl, n-C18:1) [periplasm]
   Genes: WP_013387558.1 or WP_013389038.1

81. Protoheme transport via ABC system (periplasm) (PHEMEabcpp), EC 3.6.3.41
   ATP [cytosol] + H2O [cytosol] + Protoheme [cytosol] -> ADP [cytosol] + H+ [cytosol] + Phosphate [cytosol] + Protoheme [periplasm]
   Genes: WP_013386821.1 and WP_013387145.1 and WP_013388111.1

82. Phosphate transport in via three Na+ symporter (periplasm) (PIt7ipp)
   3 Sodium [periplasm] + Phosphate [periplasm] -> 3 Sodium [cytosol] + Phosphate [cytosol]
   Genes: WP_013387786.1

83. Pantothenate sodium symporter (periplasm) (PNTOt4pp)
   Sodium [periplasm] + (R)-Pantothenate [periplasm] -> Sodium [cytosol] + (R)-Pantothenate [cytosol]
   Genes: WP_083789128.1

84. Inorganic diphosphatase (one proton translocation) (periplasm) (PPA_1pp), EC 3.6.1.1
   H2O [cytosol] + Diphosphate [cytosol] -> 2 Phosphate [cytosol] + H+ [periplasm]
   Genes: WP_013386646.1

85. Na+/Propionate symporter (periplasm) (PPAt4pp)
   Sodium [periplasm] + Propionate (n-C3:0) [periplasm] -> Sodium [cytosol] + Propionate (n-C3:0) [cytosol]
   Genes: WP_013386714.1

86. Na+/Proline-L symporter (periplasm) (PROt4pp)
   Sodium [periplasm] + L-Proline [periplasm] -> Sodium [cytosol] + L-Proline [cytosol]
   Genes: WP_013386714.1

87. Putrescine transport via ABC system (periplasm) (PTRCabcpp), EC 3.6.3.31
   ATP [cytosol] + H2O [cytosol] + Putrescine [periplasm] -> ADP [cytosol] + H+ [cytosol] + Phosphate [cytosol] + Putrescine [cytosol]
   Genes: WP_013387182.1

88. D-ribose transport via ABC system (periplasm) (RIBabcpp), EC 3.6.3.17
   ATP [cytosol] + H2O [cytosol] + D-Ribose [periplasm] -> ADP [cytosol] + H+ [cytosol] + Phosphate [cytosol] + D-Ribose [cytosol]
   Genes: WP_013386596.1 or (WP_013386786.1 and WP_013386787.1 and WP_013386788.1 and WP_013386789.1)

89. L-serine reversible transport via proton symport (periplasm) (SERt2rpp)
   H+ [periplasm] + L-Serine [periplasm] <-> H+ [cytosol] + L-Serine [cytosol]

90. L-serine via sodium symport (periplasm) (SERt4pp)
   Sodium [periplasm] + L-Serine [periplasm] -> Sodium [cytosol] + L-Serine [cytosol]
   Genes: WP_013388041.1

91. Sucrose transport via PEP:Pyr  (periplasm) (SUCptspp)
   Phosphoenolpyruvate [cytosol] + Sucrose [periplasm] -> Pyruvate [cytosol] + Sucrose 6-phosphate [cytosol]
   Genes: WP_013388692.1

92. L-threonine reversible transport via proton symport (periplasm) (THRt2rpp)
   H+ [periplasm] + L-Threonine [periplasm] <-> H+ [cytosol] + L-Threonine [cytosol]

93. L-threonine  via sodium symport (periplasm) (THRt4pp)
   Sodium [periplasm] + L-Threonine [periplasm] -> Sodium [cytosol] + L-Threonine [cytosol]
   Genes: WP_013388041.1

94. UHBZ1t LPAREN pp RPAREN (UHBZ1t_pp)
   H+ [periplasm] + 4-Hydroxybenzoate [periplasm] <-> 4-Hydroxybenzoate [cytosol] + H+ [cytosol]

95. Urea transport via facilitate diffusion (periplasm) (UREAtpp)
   Urea [periplasm] <-> Urea [cytosol]
   Genes: WP_013388780.1

96. L-arginine transport via ABC system (periplasm) (ARGabcpp), EC 3.6.3.21
   ATP [cytosol] + H2O [cytosol] + L-Arginine [periplasm] -> ADP [cytosol] + L-Arginine [cytosol] + H+ [cytosol] + Phosphate [cytosol]
   Genes: WP_013386795.1 and WP_013386892.1

97. Arginine/agmatine antiport (periplasm) (ARGAGMt7pp)
   Agmatine [cytosol] + L-Arginine [periplasm] <-> L-Arginine [cytosol] + Agmatine [periplasm]
   Genes: WP_013386867.1

98. L-arginine transport out via proton antiport (cytoplasm to periplasm) (ARGt3pp)
   L-Arginine [cytosol] + H+ [periplasm] -> H+ [cytosol] + L-Arginine [periplasm]
   Genes: WP_013388052.1

99. Citrate transport out via proton antiport (periplasm) (CITt3pp)
   Citrate [cytosol] + H+ [periplasm] -> H+ [cytosol] + Citrate [periplasm]

100. CITt kt (CITt_kt)
   Citrate [periplasm] + H+ [periplasm] -> Citrate [cytosol] + H+ [cytosol]
   Genes: WP_013388028.1

101. L-cysteine uptake via ABC system (periplasm) (CYSabcpp), EC 3.6.3.21
   ATP [cytosol] + H2O [cytosol] + L-Cysteine [periplasm] -> ADP [cytosol] + L-Cysteine [cytosol] + H+ [cytosol] + Phosphate [cytosol]

102. L-cysteine export via facilitated transport (CYStpp)
   L-Cysteine [cytosol] -> L-Cysteine [periplasm]
   Genes: WP_013389019.1

103. D-arabinose transport via proton symport (periplasm) (DARBt2rpp)
   H+ [periplasm] + D Arabinose [periplasm] -> H+ [cytosol] + D Arabinose [cytosol]

104. D-arabinose transport via proton antiport (periplasm) (DARBt3ipp)
   H+ [periplasm] + D Arabinose [cytosol] -> H+ [cytosol] + D Arabinose [periplasm]
   Genes: WP_013386784.1

105. Formate transport via proton symport (uptake only, periplasm) (FORt2pp)
   Formate [periplasm] + H+ [periplasm] -> Formate [cytosol] + H+ [cytosol]
   Genes: WP_013388601.1

106. Formate transport via diffusion (cytoplasm to periplasm) (FORtppi)
   Formate [cytosol] -> Formate [periplasm]
   Genes: WP_013388601.1

107. Oxalate:Formate antiporter (periplasm) (OXFOt4pp)
   Formate [cytosol] + Oxalate [periplasm] <-> Oxalate [cytosol] + Formate [periplasm]
   Genes: WP_013388079.1

108. L-lysine transport via ABC system (periplasm) (LYSabcpp), EC 3.6.3.21
   ATP [cytosol] + H2O [cytosol] + L-Lysine [periplasm] -> ADP [cytosol] + H+ [cytosol] + L-Lysine [cytosol] + Phosphate [cytosol]
   Genes: WP_013386795.1 and WP_013386892.1

109. L-lysine transport out via proton antiport (cytoplasm to periplasm) (LYSt3pp)
   L-Lysine [cytosol] + H+ [periplasm] -> H+ [cytosol] + L-Lysine [periplasm]
   Genes: WP_013388052.1